Organism: Lupinus angustifolius. Proteins placed by automatic annotation (unreviewed entries).

Sub-pathway: acetoacetate from (S)-3-hydroxy-3-methylglutaryl-CoA
Step 1 of 1: hydroxymethylglutaryl-CoA lyase (EC 4.1.3.4). Genes: TanjilG_26747 (A0A394DD78), TanjilG_00738 (A0A4P1R7F6), TanjilG_32892 (A0A4P1RPX4)
  (3S)-3-hydroxy-3-methylglutaryl-CoA = acetoacetate + acetyl-CoA [RHEA:24404]

Pathway: (S)-3-hydroxy-3-methylglutaryl-CoA degradation (metabolic intermediate metabolism) in Lupinus angustifolius.
